L-lysine degradation via saccharopine pathway in Marinococcus luteus

Class: Amino-acid degradation. Proteins placed by automatic annotation (unreviewed entries).

Sub-pathway: glutaryl-CoA from L-lysine
Step 6 of 6: dihydrolipoyllysine-residue succinyltransferase (EC 2.3.1.61). Genes: SAMN05421781_0624 (A0A1H2R737)
  N(6)-[(R)-dihydrolipoyl]-L-lysyl-[protein] + succinyl-CoA = N(6)-[(R)-S(8)-succinyldihydrolipoyl]-L-lysyl-[protein] + CoA [RHEA:15213]
